Lysine degradation - Corynebacterium fournieri
KEGG pathway cfou00310
Organism: Corynebacterium fournieri (Prokaryotes > Bacteria > Actinomycetota > Corynebacterium)
Genes are placed on KEGG's reference pathway by orthology. The organism may not use every step.
Class: Metabolism > Amino acid metabolism

[Reactions]
- 5-Aminopentanoate <=> 5-Oxopentanoate. 5-Aminopentanoate + 2-Oxoglutarate <=> 5-Oxopentanoate + L-Glutamate (R02274, EC 2.6.1.48). Catalysed by 4-aminobutyrate aminotransferase / (S)-3-amino-2-methylpropionate transaminase / 5-aminovalerate transaminase: puuE (CFOUR_11030).
- 5-Oxopentanoate <=> Glutarate. 5-Oxopentanoate + NAD+ + H2O <=> Glutarate + NADH + H+ (R02401, EC 1.2.1.20). Catalysed by succinate-semialdehyde dehydrogenase / glutarate-semialdehyde dehydrogenase: gabD1 (CFOUR_02940), gabD2 (CFOUR_06905), gabD3 (CFOUR_07970), gabD4 (CFOUR_11020), gabD5 (CFOUR_11025).
- Acetoacetyl-CoA => Acetyl-CoA. 2 Acetyl-CoA <=> CoA + Acetoacetyl-CoA (R00238, EC 2.3.1.9). Catalysed by acetyl-CoA C-acetyltransferase: thlA (CFOUR_03000).
- Enzyme N6-(dihydrolipoyl)lysine => Enzyme N6-(lipoyl)lysine. Enzyme N6-(dihydrolipoyl)lysine + NAD+ <=> Enzyme N6-(lipoyl)lysine + NADH + H+ (R07618, EC 1.8.1.4). Catalysed by dihydrolipoyl dehydrogenase: lpd (CFOUR_00970).
